Pathway: Tight junction - Dermochelys coriacea (leatherback sea turtle)
KEGG pathway dcc04530
Organism: Dermochelys coriacea (leatherback sea turtle) (Eukaryotes > Animals > Reptiles > Testudines)
Projected from a reference pathway through KEGG orthologs, so not all of it need apply to this organism.
Class: Cellular Processes > Cellular community - eukaryotes

Interactions and regulation (reference wiring, genes placed by orthology)
Key: -> activation, -| inhibition, => induced expression, =| repressed expression, --- binding, -+- dissociation, ..> indirect effect, -/- lost interaction, ... state change.
CDC42 -> PARD6A/PARD6B/PARD6G
PARD6A/PARD6B/PARD6G --- PALS1; PRKCI/PRKCZ
PRKCI/PRKCZ --- AMOT/AMOTL1/AMOTL2
PRKCI/PRKCZ -> PARD3; LLGL2/LLGL1 (phosphorylation)
AMOT/AMOTL1/AMOTL2 -| ARHGAP17
ARHGAP17 -| CDC42; RAC1
PARD3 -| TIAM1
TIAM1 -> RAC1
LLGL2/LLGL1 --- DLG1; SCRIB
PALS1 --- MPP4; PATJ; MPDZ
PATJ --- AMOT/AMOTL1/AMOTL2
MPDZ --- AMOT/AMOTL1/AMOTL2
PPP2CB group (PPP2CB, PPP2CA, PPP2R1A, PPP2R2A, PPP2R2C, PPP2R2D, PPP2R2B) -| PRKCI/PRKCZ (dephosphorylation)
NF2/119844695 [NF2] -| AMOT/AMOTL1/AMOTL2
CLDN5 group (CLDN5, CLDN1, CLDN16, 119844742 [CLDN], 119844745 [CLDN], 119852102 [CLDN], 119854993 [CLDN], 119856771 [CLDN], 119863000 [CLDN], 119863005 [CLDN]) --- CLDN5 group
CLDN5 group --- TJP3; PARD3; TJP1
TJP3 --- PATJ
TJP1 --- TJAP1
TJAP1 --- the complex of DLG3 + DLG2
TJP1 --- CGN; CGNL1
CGN -> GATA4
CGN -| ARHGEF2
ARHGEF2 -> RHOA/119847012 [RHOA]/119857324 [RHOA]
RHOA/119847012 [RHOA]/119857324 [RHOA] -> GATA4
GATA4 => CLDN5 group
CGNL1 -| ARHGEF2
F11R/JAM2/JAM3 --- F11R/JAM2/JAM3
F11R/JAM2/JAM3 --- PARD3; TJP1
POPDC1 --- POPDC1
POPDC1 --- TJP1
NEDD4/NEDD4L ubiquitinates DLG3
MARVELD3/119851559 [MARVELD3] --- MARVELD3/119851559 [MARVELD3]
MARVELD3/119851559 [MARVELD3] -| MAP3K1
MAP3K1 -> MAPK10/MAPK8/MAPK9 (phosphorylation)
MAPK10/MAPK8/MAPK9 -> JUN (phosphorylation)
CFTR --- TJP1; NHERF1
TJP1 -| YBX3
NHERF1 --- EZR group (EZR, RDX, MSN, 122459446 [MSN])
EZR group --- ACTG1 group (ACTG1, ACTL8, ACTBL2, ACTB, 119862086 [ACTB_G1], 119862090 [ACTB_G1])
HSPA4 -| TJP1
the complex of CDK4 + SYMPK + YBX3 --- CDK4
the complex of CDK4 + SYMPK + YBX3 -> CCND1
the complex of CDK4 + SYMPK + YBX3 => PCNA
the complex of CDK4 + SYMPK + YBX3 =| ERBB2; RUNX1
Calcium cation -> MAP3K5
MAP3K5 -> MAP2K7
MAP2K7 -> MAPK10/MAPK8/MAPK9
MAPK10/MAPK8/MAPK9 -> SRC
SRC -> TJP1 (phosphorylation)
PRKCE -> EZR group (phosphorylation)
TJP1 --- HCLS1/CTTN; VASP
CGN --- ARHGEF18
ARHGEF18 -> RHOA/119847012 [RHOA]/119857324 [RHOA]
ARHGEF18 --- PATJ
RHOA/119847012 [RHOA]/119857324 [RHOA] -> ROCK1/ROCK2
ROCK1/ROCK2 -> MYL2
HCLS1/CTTN --- ACTR2 group (ACTR2, ACTR3B, ACTR3, ARPC5L, ARPC5, ARPC4, ARPC3, ARPC1A, ARPC1B, ARPC2, 119859321 [ACTR2]); ACTG1 group; WHAMM/WAS
the complex of ACTR2 group + ACTG1 group + WHAMM/WAS --- ACTR2 group
PRKACB group (PRKACB, 119845780 [PKA], 119845833 [PKA], 119845878 [PKA]) -> VASP (phosphorylation)
PARD3 -> PATJ
IGSF5 --- IGSF5
IGSF5 --- MAGI1
MAGI1 --- SYNPO; ACTN4/ACTN1
ACTN4/ACTN1 --- MICALL2
MICALL2 --- RAB8A/RAB8B
PRKCI/PRKCZ -| EPB41L4B (phosphorylation)
PRKCI/PRKCZ --- PARD6A/PARD6B/PARD6G
PRKCI/PRKCZ -> STK11 (phosphorylation)
EPB41L4B -> ARHGEF18
STK11 -> PRKAA1 group (PRKAA1, PRKAA2, PRKAB1, PRKAB2, PRKAG1, PRKAG2, PRKAG3) (phosphorylation)
STK11 -> ARHGEF18
PRKAA1 group -> MYL2 (phosphorylation, indirect effect)
MYL2 -> MYH10 group (MYH10, MYH9, MYH11, MYL9, MYL12B, 119851519 [MYL12])
ACTG1 group --- SYNPO; ACTN4/ACTN1
OCEL1/119855430 [MARVELD2] --- OCEL1/119855430 [MARVELD2]
OCEL1/119855430 [MARVELD2] --- TJP1; TUBA1A group (TUBA1A, TUBA1B, TUBA1C, 119846311 [TUBA], 119849863 [TUBA], 119849867 [TUBA], 119849949 [TUBA], 119849950 [TUBA], 119855557 [TUBA], 119855633 [TUBA], 119861062 [TUBA], 119863291 [TUBA], 119863377 [TUBA])
TUBA1A group -> CDC42
CDC42 -> WHAMM/WAS
WHAMM/WAS --- ACTR2 group; ACTG1 group
ACTR2 group --- ACTG1 group
TJP1 --- TUBA1A group
F11R --- F11R
F11R --- AFDN
AFDN --- TJP1/TJP2; RAP1A
RAP1A -> ITGB1 (indirect effect)
TJP1/TJP2 --- RAPGEF2
RAPGEF2 -> RAP2C
RAP2C -| RHOA/119847012 [RHOA]/119857324 [RHOA]
F11R --- RAPGEF6; TJP1/TJP2
RAPGEF6 -> RAP1A

Genes
CDK4 (119845815): cyclin-dependent kinase 4 isoform X1 [K02089; EC 2.7.11.22]
PPP2R1A (119847639): serine/threonine-protein phosphatase 2A 65 kDa regulatory subunit A alpha isoform [K03456]
PARD3 (119851780): partitioning defective 3 homolog isoform X1 [K04237]
119845780: cAMP-dependent protein kinase catalytic subunit alpha-like [K04345; EC 2.7.11.11]
119845833: LOW QUALITY PROTEIN: cAMP-dependent protein kinase catalytic subunit alpha-like [K04345; EC 2.7.11.11]
119845878: cAMP-dependent protein kinase catalytic subunit alpha isoform X1 [K04345; EC 2.7.11.11]
PRKACB (119860147): cAMP-dependent protein kinase catalytic subunit beta isoform X1 [K04345; EC 2.7.11.11]
RAP1A (119846364): ras-related protein Rap-1A [K04353]
PPP2R2A (119848631): LOW QUALITY PROTEIN: serine/threonine-protein phosphatase 2A 55 kDa regulatory subunit B alpha isoform [K04354]
PPP2R2C (119855065): protein phosphatase 2, regulatory subunit B, gamma isoform X1 [K04354]
PPP2R2D (119858482): serine/threonine-protein phosphatase 2A 55 kDa regulatory subunit B delta isoform isoform X1 [K04354]
PPP2R2B (119860150): serine/threonine-protein phosphatase 2A 55 kDa regulatory subunit B beta isoform isoform X1 [K04354]
PPP2CB (119854335): serine/threonine-protein phosphatase 2A catalytic subunit beta isoform isoform X1 [K04382; EC 3.1.3.16]
PPP2CA (122455348): serine/threonine-protein phosphatase 2A catalytic subunit alpha isoform [K04382; EC 3.1.3.16]
RAC1 (119862255): ras-related C3 botulinum toxin substrate 1 [K04392]
CDC42 (119845005): cell division control protein 42 homolog isoform X1 [K04393]
MAP3K1 (119855899): mitogen-activated protein kinase kinase kinase 1 isoform X1 [K04416; EC 2.7.11.25]
MAP3K5 (119853200): mitogen-activated protein kinase kinase kinase 5 isoform X2 [K04426; EC 2.7.11.25]
MAP2K7 (119845784): dual specificity mitogen-activated protein kinase kinase 7 isoform X5 [K04431; EC 2.7.12.2]
MAPK10 (119854416): mitogen-activated protein kinase 10 isoform X6 [K04440; EC 2.7.11.24]
MAPK8 (119858546): mitogen-activated protein kinase 8 isoform X1 [K04440; EC 2.7.11.24]
MAPK9 (119859742): mitogen-activated protein kinase 9 isoform X2 [K04440; EC 2.7.11.24]
JUN (119860735): transcription factor AP-1 [K04448]
CCND1 (119858104): G1/S-specific cyclin-D1 [K04503]
119847012: transforming protein RhoA-like isoform X2 [K04513]
119857324: LOW QUALITY PROTEIN: rho-related GTP-binding protein RhoC-like [K04513]
RHOA (119858635): transforming protein RhoA [K04513]
ROCK1 (119850482): rho-associated protein kinase 1 isoform X1 [K04514; EC 2.7.11.39]
PCNA (119848805): proliferating cell nuclear antigen [K04802]
CACNA1D (119858685): LOW QUALITY PROTEIN: voltage-dependent L-type calcium channel subunit alpha-1D [K04851]
CFTR (119850071): cystic fibrosis transmembrane conductance regulator isoform X1 [K05031; EC 5.6.1.6]
ERBB2 (119849062): receptor tyrosine-protein kinase erbB-2 [K05083; EC 2.7.10.1]
MAGI1 (119858727): atrophin-1 interacting protein 3 (BAI1-associated protein 1) [K05631]
ACTG1 (119842554): actin, cytoplasmic 2 [K05692]
ACTL8 (119844994): actin-like protein 8 [K05692]
ACTBL2 (119855657): LOW QUALITY PROTEIN: beta-actin-like protein 2 [K05692]
ACTB (119862018): actin, cytoplasmic 1 [K05692]
119862086: actin, cytoplasmic type 5-like [K05692]
119862090: actin, cytoplasmic type 5 [K05692]
ACTN4 (119847026): actinin alpha 1/4 [K05699]
ACTN1 (119857970): actinin alpha 1/4 [K05699]
TJP1 (119862168): tight junction protein 1 [K05701]
AFDN (119852842): afadin [K05702]
SRC (119841751): proto-oncogene tyrosine-protein kinase Src isoform X1 [K05704; EC 2.7.10.2]
ITGB1 (119850759): integrin beta 1 [K05719]
TIAM1 (119844412): T-lymphoma invasion and metastasis-inducing protein 1 [K05731]
WAS (119846988): Wiskott-Aldrich syndrome protein [K05747]
ARPC5L (119844028): actin-related protein 2/3 complex subunit 5-like protein [K05754]
ARPC5 (119859989): actin-related protein 2/3 complex subunit 5 [K05754]
ARPC4 (119858342): actin-related protein 2/3 complex subunit 4 [K05755]
ARPC3 (119843622): actin-related protein 2/3 complex subunit 3 [K05756]
ARPC1A (119862159): actin-related protein 2/3 complex subunit 1A [K05757]
ARPC1B (119862952): actin-related protein 2/3 complex subunit 1B [K05757]
ARPC2 (119863375): actin-related protein 2/3 complex subunit 2 isoform X2 [K05758]
RDX (119860324): radixin [K05762]
MSN (119861216): moesin [K05763]
122459446: moesin [K05763]
PRKCI (119861159): protein kinase C iota type isoform X1 [K06069; EC 2.7.11.13]
CLDN5 (119843485): claudin-5 [K06087]
119844742: claudin-3-like [K06087]
119844745: claudin-4-like [K06087]
119852102: LOW QUALITY PROTEIN: claudin-34-like [K06087]
119854993: claudin-22-like [K06087]
119856771: claudin-4-like [K06087]
CLDN1 (119861434): claudin-1 [K06087]
CLDN16 (119861716): claudin-16 isoform X1 [K06087]
119863000: claudin-8-like [K06087]
119863005: claudin-8-like [K06087]
F11R (119847762): junctional adhesion molecule 1 [K06089]
PALS1 (119856938): MAGUK p55 subfamily member 5 [K06091]
PATJ (119859983): InaD-like protein [K06092]
PARD6A (119841001): partitioning defective 6 homolog alpha isoform X1 [K06093]
PARD6B (119842412): partitioning defective 6 homolog beta [K06093]
PARD6G (119852239): partitioning defective 6 homolog gamma [K06093]
LLGL2 (119843113): lethal(2) giant larvae protein [K06094]
LLGL1 (119862311): lethal(2) giant larvae protein [K06094]
MPDZ (119855676): multiple PDZ domain protein [K06095]
TJP3 (119848278): tight junction protein 3 [K06097]
TJP2 (119855955): tight junction protein 2 [K06098]
YBX3 (119857169): LOW QUALITY PROTEIN: Y-box-binding protein 3 [K06099]
SYMPK (119847375): symplekin [K06100]
CGN (119847858): cingulin [K06102]
AMOTL1 (119849757): angiomotin like [K06104]
AMOTL2 (119861741): angiomotin like [K06104]
TJAP1 (119853071): tight junction protein 4 [K06105]
HCLS1 (119849740): cortactin [K06106]
CTTN (119857419): cortactin [K06106]
VASP (119847150): vasodilator-stimulated phosphoprotein [K06274]
JAM2 (119847221): junctional adhesion molecule 2 [K06735]
JAM3 (119846803): junctional adhesion molecule 3 [K06785]
IGSF5 (119850132): junctional adhesion molecule 4 [K06786]
PRKAA1 (119855791): 5'-AMP-activated protein kinase catalytic subunit alpha-1 isoform X1 [K07198; EC 2.7.11.31]
PRKAA2 (119860739): 5'-AMP-activated protein kinase catalytic subunit alpha-2 [K07198; EC 2.7.11.31]
PRKAB1 (119843979): 5'-AMP-activated protein kinase, regulatory beta subunit [K07199]
PRKAB2 (119860646): 5'-AMP-activated protein kinase, regulatory beta subunit [K07199]
PRKAG1 (119845772): 5'-AMP-activated protein kinase, regulatory gamma subunit [K07200]
PRKAG2 (119850745): 5'-AMP-activated protein kinase, regulatory gamma subunit [K07200]
PRKAG3 (119863429): 5'-AMP-activated protein kinase, regulatory gamma subunit [K07200]
STK11 (119848491): serine/threonine-protein kinase STK11 isoform X1 [K07298; EC 2.7.11.1]
TUBA1A (119845766): tubulin alpha-1A chain [K07374]
TUBA1B (119845767): tubulin alpha-1B chain isoform X2 [K07374]
TUBA1C (119845768): tubulin alpha-1C chain [K07374]
119846311: tubulin alpha-8 chain isoform X1 [K07374]
119849863: tubulin alpha-8 chain isoform X3 [K07374]
119849867: tubulin alpha-8 chain-like [K07374]
119849949: tubulin alpha-3 chain-like isoform X1 [K07374]
119849950: tubulin alpha-3 chain-like isoform X1 [K07374]
119855557: tubulin alpha-3 chain-like isoform X1 [K07374]
119855633: tubulin alpha-3 chain isoform X1 [K07374]
119861062: tubulin alpha-3 chain isoform X1 [K07374]
119863291: tubulin alpha-4A chain [K07374]
119863377: tubulin alpha-1D chain [K07374]
RAP2C (119861037): Ras-related protein Rap-2C [K07839]
RAB8A (119848214): ras-related protein Rab-8A isoform X1 [K07901]
RAB8B (119862807): Ras-related protein Rab-8B [K07902]
EZR (119853543): ezrin [K08007]
RAPGEF2 (119854506): rap guanine nucleotide exchange factor 2 isoform X1 [K08018]
RAPGEF6 (119860282): Rap guanine nucleotide exchange factor 6 [K08020]
RUNX1 (119863355): runt-related transcription factor 1 isoform X1 [K08367]
GATA4 (119853249): transcription factor GATA-4 [K09183]
HSPA4 (119860211): heat shock 70kDa protein 4 [K09489]
MYL2 (119843723): myosin regulatory light chain 2 [K10351]
MYH10 (119842538): myosin heavy chain 9/10/11/14 [K10352]
MYH9 (119849657): myosin heavy chain 9/10/11/14 [K10352]
MYH11 (119862942): myosin heavy chain 9/10/11/14 [K10352]
NEDD4 (119862260): E3 ubiquitin-protein ligase NEDD4 isoform X1 [K10591; EC 2.3.2.26]
DLG2 (119853255): discs large protein 2 [K12075]
DLG1 (119861796): disks large homolog 1 isoform X1 [K12076]
MYL9 (119842077): myosin regulatory light chain 9 [K12755]
MYL12B (119851214): myosin regulatory light chain 12 [K12757]
119851519: myosin regulatory light chain 12 [K12757]
ARHGEF2 (119847863): Rho guanine nucleotide exchange factor 2 [K12791]
NEDD4L (119856018): LOW QUALITY PROTEIN: E3 ubiquitin-protein ligase NEDD4-like [K13305; EC 2.3.2.26]
NHERF1 (119842965): sodium/hydrogen exchange regulatory cofactor NHE-RF1 [K13365]
SCRIB (119850876): protein scribble [K16175]
NF2 (119843549): merlin [K16684]
119844695: merlin [K16684]
AMOT (119861574): angiomotin [K16819]
ACTR2 (119852822): actin-related protein 2 isoform X2 [K17260]
119859321: actin-related protein 2-B-like [K17260]
119855430: MARVEL domain-containing protein 2 [K17291]
OCEL1 (122455352): MARVEL domain-containing protein 2 [K17291]
ROCK2 (119853191): rho-associated protein kinase 2 isoform X1 [K17388; EC 2.7.11.39]
PRKCE (119853443): protein kinase C epsilon type isoform X1 [K18050; EC 2.7.11.13]
ACTR3B (119851836): LOW QUALITY PROTEIN: actin-related protein 3B [K18584]
ACTR3 (119863471): actin-related protein 3 [K18584]
PRKCZ (119844928): protein kinase C zeta type isoform X1 [K18952; EC 2.7.11.13]
WHAMM (119862583): WASP homolog-associated protein with actin, membranes and microtubules [K20479]
ARHGAP17 (119862908): Rho GTPase-activating protein 17 [K20638]
ARHGEF18 (119848190): A-kinase anchor protein 18 [K21066]
MICALL2 (119862327): MICAL-like protein 2 [K21068]
DLG3 (119860963): discs large protein 3 [K21098]
MARVELD3 (119840991): MARVEL domain-containing protein 3 [K21099]
119851559: MARVEL domain-containing protein 3 [K21099]
POPDC1 (119853050): blood vessel epicardial substance [K21108]
MPP4 (119863430): MAGUK p55 subfamily member 4 [K21109]
CGNL1 (119862648): cingulin-like protein 1 [K21110]
EPB41L4B (119851879): band 4.1-like protein 4B [K21111]
SYNPO (119860702): synaptopodin [K21112]
